Siroheme biosynthesis in Natrinema pallidum

Class: Porphyrin-containing compound metabolism. Proteins placed by automatic annotation (unreviewed entries).

Sub-pathway: sirohydrochlorin from precorrin-2
Step 1 of 1: precorrin-2 dehydrogenase (EC 1.3.1.76). Genes: FGF80_07745 (A0A4P9TEC8)
  precorrin-2 + NAD(+) = sirohydrochlorin + NADH + 2 H(+) [RHEA:15613]
